# Cyanoamino acid metabolism - Xylophilus rhododendri
KEGG pathway xyk00460
Organism: Xylophilus rhododendri (Prokaryotes > Bacteria > Betaproteobacteria > Xylophilus)
Projected from a reference pathway through KEGG orthologs, so not all of it need apply to this organism.
Class: Metabolism > Metabolism of other amino acids

## Reactions
Formamide => Ammonia. Formamide + H2O <=> Formate + Ammonia (R00524, EC 3.5.1.49). Catalysed by formamidase: GT347_11315.
alpha-Aminopropiononitrile => Alanine. alpha-Aminopropiononitrile + 2 H2O <=> Alanine + Ammonia (R03542, EC 3.5.5.1). Catalysed by nitrilase: GT347_24975.
gamma-Amino-gamma-cyanobutanoate => Glutamate. gamma-Amino-gamma-cyanobutanoate + 2 H2O <=> Glutamate + Ammonia (R01887, EC 3.5.5.1). Catalysed by nitrilase: GT347_24975.
L-Asparagine => L-Aspartate. L-Asparagine + H2O <=> L-Aspartate + Ammonia (R00485, EC 3.5.1.1). Catalysed by L-asparaginase: GT347_04280; L-asparaginase / beta-aspartyl-peptidase: GT347_20855.
3-Cyano-L-alanine => gamma-Glutamyl-beta-cyanoalanine. 3-Cyano-L-alanine + L-Glutamate <=> gamma-Glutamyl-beta-cyanoalanine + H2O (R03970, EC 2.3.2.2). Catalysed by gamma-glutamyltranspeptidase / glutathione hydrolase: GT347_06660, GT347_08385, GT347_10780, GT347_11690, GT347_12430, GT347_17870, ggt (GT347_18060), GT347_24550.
3-Aminopropiononitrile => gamma-Glutamyl-beta-aminopropiononitrile. 3-Aminopropiononitrile + L-Glutamate <=> gamma-Glutamyl-beta-aminopropiononitrile + H2O (R03971, EC 2.3.2.2). Catalysed by gamma-glutamyltranspeptidase / glutathione hydrolase: GT347_06660, GT347_08385, GT347_10780, GT347_11690, GT347_12430, GT347_17870, ggt, GT347_24550.
Glycine <=> L-Serine. 5,10-Methylenetetrahydrofolate + Glycine + H2O <=> Tetrahydrofolate + L-Serine (R00945, EC 2.1.2.1). Catalysed by glycine hydroxymethyltransferase: GT347_14145, GT347_19795.
